EMBL GEMs Porphyrobacter neustonensis DSM 9434: Alanine and Aspartate Metabolism
Organism: Porphyrobacter neustonensis DSM 9434
7 reactions and 7 genes.
The model file names no subsystems; reactions are grouped by the subsystem or pathway that their identifiers have in BiGG, VMH, KEGG or MetaCyc, so a group may be only a fragment of its pathway.

reaction | equation | compartment | EC | gene rule | PMID
Alanine racemase | L-Alanine ⇌ D-Alanine | cytosol | 5.1.1.1 | WP_068352223.1 | -
L-alanine transaminase | 2-Oxoglutarate + L-Alanine ⇌ L-Glutamate + Pyruvate | cytosol | 2.6.1.2 | WP_068350660.1 | -
Aspartate transaminase | 2-Oxoglutarate + L-Aspartate ⇌ L-Glutamate + Oxaloacetate | cytosol | 2.6.1.1 | WP_068353467.1 | -
L-asparaginase | L-Asparagine + H2O → L-Aspartate + Ammonium | periplasm | 3.5.1.38 | WP_068351100.1 | -
L-asparaginase | L-Asparagine + H2O → L-Aspartate + Ammonium | cytosol | 3.5.1.38 | WP_068351100.1 or WP_082925439.1 | -
Asparagine synthase (glutamine-hydrolysing) | L-Aspartate + ATP + L-Glutamine + H2O → AMP + L-Asparagine + L-Glutamate + H+ + Diphosphate | cytosol | 6.3.5.4 | WP_068352439.1 | -
L-aspartate oxidase | L-Aspartate + H2O + O2 → Hydrogen peroxide + Ammonium + Oxaloacetate | cytosol | 1.4.3.2 | WP_068353771.1 | -

Genes: WP_068352223.1, WP_068350660.1, WP_068351100.1, WP_082925439.1, WP_068352439.1, WP_068353771.1, WP_068353467.1